Pyridoxal 5'-phosphate biosynthesis in Candidatus Nitrosocaldus cavascurensis

Class: Cofactor biosynthesis. Proteins placed by automatic annotation (unreviewed entries).

Member: pyridoxal 5'-phosphate synthase (glutamine hydrolyzing) (EC 4.3.3.6). Genes: pdxS (NCAV_1448, A0A2K5ASN0)
  aldehydo-D-ribose 5-phosphate + D-glyceraldehyde 3-phosphate + L-glutamine = pyridoxal 5'-phosphate + L-glutamate + phosphate + 3 H2O + H(+) [RHEA:31507]
Member: pyridoxal 5'-phosphate synthase (glutamine hydrolyzing) (EC 4.3.3.6); glutaminase (EC 3.5.1.2). Genes: pdxT (NCAV_1449, A0A2K5ASK0)
  aldehydo-D-ribose 5-phosphate + D-glyceraldehyde 3-phosphate + L-glutamine = pyridoxal 5'-phosphate + L-glutamate + phosphate + 3 H2O + H(+) [RHEA:31507]
  L-glutamine + H2O = L-glutamate + NH4(+) [RHEA:15889]
